Purine nucleoside salvage in Micromonospora acroterricola

Class: Purine metabolism. Proteins placed by automatic annotation (unreviewed entries).

Member: purine-nucleoside phosphorylase (EC 2.4.2.1). Genes: DKT68_04785 (A0A317DGC4)
  a purine D-ribonucleoside + phosphate = a purine nucleobase + alpha-D-ribose 1-phosphate [RHEA:19805]
